Lysine degradation - Paraburkholderia caribensis
KEGG pathway bcai00310
Organism: Paraburkholderia caribensis (Prokaryotes > Bacteria > Betaproteobacteria > Paraburkholderia)
The steps and any description are KEGG's general ones. This genome's genes are matched to them by orthology.
Class: Metabolism > Amino acid metabolism

Reactions
- 5-Oxopentanoate <=> Glutarate. 5-Oxopentanoate + NAD+ + H2O <=> Glutarate + NADH + H+ (R02401, EC 1.2.1.20). Catalysed by succinate-semialdehyde dehydrogenase / glutarate-semialdehyde dehydrogenase: K788_0005429, K788_0000004, K788_0001834, K788_0000881, K788_0006276, K788_0008633, K788_0000543, K788_0001860.
- Glutarate => Glutaryl-CoA. Glutarate + Succinyl-CoA <=> Glutaryl-CoA + Succinate (R13035, EC 2.8.3.-). Catalysed by glutaryl-CoA transferase: K788_0005633.
- Glutaryl-CoA => Crotonoyl-CoA. Glutaryl-CoA + Electron-transferring flavoprotein <=> Crotonoyl-CoA + Reduced electron-transferring flavoprotein + CO2 (R02488, EC 1.3.8.6). Catalysed by glutaryl-CoA dehydrogenase: K788_0004926.
- Crotonoyl-CoA => (S)-3-Hydroxybutanoyl-CoA. (S)-3-Hydroxybutanoyl-CoA <=> Crotonoyl-CoA + H2O (R03026, EC 4.2.1.17). Catalysed by enoyl-CoA hydratase: K788_0002681.
- Acetoacetyl-CoA => Acetyl-CoA. 2 Acetyl-CoA <=> CoA + Acetoacetyl-CoA (R00238, EC 2.3.1.9). Catalysed by acetyl-CoA C-acetyltransferase: K788_0008145, K788_0004144, K788_0007971, K788_0007977, K788_00022560, K788_0002436.
- L-Lysine <=> D-Lysine (R00460, EC 5.1.1.10). Catalysed by amino-acid racemase: K788_0006535.
- D-Lysine <=> 6-Amino-2-oxohexanoate (R13034). Catalysed by D-lysine oxidase: K788_0003196, K788_0007545.
- Delta1-Piperideine-2-carboxylate => L-Pipecolate. L-Pipecolate + NADP+ <=> Delta1-Piperideine-2-carboxylate + NADPH + H+ (R02203, EC 1.5.1.1). Catalysed by 1-piperideine-2-carboxylate/1-pyrroline-2-carboxylate reductase [NAD(P)H]: K788_0008493.
- L-2-Aminoadipate 6-semialdehyde <=> L-2-Aminoadipate (R13037). Catalysed by L-aminoadipate-semialdehyde dehydrogenase: K788_0000293.
- [Dihydrolipoyllysine-residue succinyltransferase] S-glutaryldihydrolipoyllysine => Glutaryl-CoA. Glutaryl-CoA + Enzyme N6-(dihydrolipoyl)lysine <=> CoA + [Dihydrolipoyllysine-residue succinyltransferase] S-glutaryldihydrolipoyllysine (R02571, EC 2.3.1.61). Catalysed by 2-oxoglutarate dehydrogenase E2 component (dihydrolipoamide succinyltransferase): K788_0002416.
- Enzyme N6-(dihydrolipoyl)lysine => Enzyme N6-(lipoyl)lysine. Enzyme N6-(dihydrolipoyl)lysine + NAD+ <=> Enzyme N6-(lipoyl)lysine + NADH + H+ (R07618, EC 1.8.1.4). Catalysed by dihydrolipoyl dehydrogenase: K788_0002417, K788_0007470, K788_0002812.
- Delta1-Piperideine-2-carboxylate => L-Pipecolate. L-Pipecolate + NAD+ <=> Delta1-Piperideine-2-carboxylate + NADH + H+ (R02201, EC 1.5.1.1). Catalysed by 1-piperideine-2-carboxylate/1-pyrroline-2-carboxylate reductase [NAD(P)H]: K788_0008493.
- 4-Trimethylammoniobutanal => 4-Trimethylammoniobutanoate. 4-Trimethylammoniobutanal + NAD+ + H2O <=> 4-Trimethylammoniobutanoate + NADH + H+ (R03283, EC 1.2.1.3). Catalysed by aldehyde dehydrogenase (NAD+): K788_0002284, K788_0007870, K788_0006283, K788_0004674, K788_0001687, K788_0005153, K788_0001146, K788_0001842, K788_0005927, K788_0006540, K788_0008258, K788_0005291, K788_0005310, K788_0003847.
